Alanine and aspartate metabolism in Cutibacterium acnes ERR2221340
Subsystem of AGORA2 Cutibacterium acnes ERR2221340, a genome-scale metabolic model of Cutibacterium acnes ERR2221340, version 2.01. It holds 8 reactions and 8 genes.

- L-alanine + H2O + NAD+ ⇌ H+ + NADH + Ammonium + Pyruvate in the cytosol. Alanine dehydrogenase (EC 1.4.1.1), encoded by ERR2221340.contigs.RAST.CDS.1035 or ERR2221340.contigs.RAST.CDS.1. MetaNetX MNXR81648.
- L-alanine ⇌ D-alanine in the cytosol. Alanine Racemase (EC 5.1.1.1), encoded by ERR2221340.contigs.RAST.CDS.1046. Rhea 20252; KEGG R00401; MetaNetX MNXR95693.
- 2 D-alanine + ATP → ADP + D-Alanyl-D-alanine + H+ + phosphate in the cytosol. D-alanine--D-alanine ligase (EC 6.3.2.4), no gene assigned. MetaNetX MNXR614.
- L-aspartate + ATP + L-citrulline → AMP + N(omega)-(L-Arginino)succinate + H+ + Diphosphate in the cytosol. Argininosuccinate Synthase (EC 6.3.4.5), encoded by ERR2221340.contigs.RAST.CDS.819. Rhea 10935; KEGG R01954; MetaNetX MNXR95949.
- N(omega)-(L-Arginino)succinate ⇌ L-arginine + Fumarate in the cytosol. Argininosuccinate Lyase (EC 4.3.2.1), encoded by ERR2221340.contigs.RAST.CDS.1765. Rhea 24023; KEGG R01086; MetaNetX MNXR95948.
- L-aspartate + ATP + L-glutamine + H2O → AMP + L-asparagine + L-glutamate + H+ + Diphosphate in the cytosol. Asparagine Synthase (Glutamine-Hydrolysing) (EC 6.3.5.4), no gene assigned. Rhea 12231; KEGG R00578; MetaNetX MNXR96059.
- 2-Oxoglutarate + L-aspartate ⇌ L-glutamate + Oxaloacetate in the cytosol. Aspartate Transaminase (EC 2.6.1.1), encoded by ERR2221340.contigs.RAST.CDS.2260 or ERR2221340.contigs.RAST.CDS.2261. Rhea 21827; KEGG R00355; MetaNetX MNXR96079.
- L-aspartate → Fumarate + Ammonium in the cytosol. L-aspartase (EC 4.3.1.1), encoded by ERR2221340.contigs.RAST.CDS.1219. Rhea 16604; KEGG R00490; MetaNetX MNXR96099.